Selenocompound metabolism - Metallumcola ferriviriculae
KEGG pathway dbc00450
Organism: Metallumcola ferriviriculae (Prokaryotes > Bacteria > Clostridia > Metallumcola)
Derived from the reference map by orthology, which does not show that the pathway is active here.
Only part of this genome's gene assignments is listed here.
Class: Metabolism > Metabolism of other amino acids

## Reactions
- Hydrogen selenide => Selenophosphoric acid. ATP + Hydrogen selenide + H2O <=> AMP + Selenophosphoric acid + Orthophosphate (R03595, EC 2.7.9.3). Catalysed by selenide, water dikinase: selD (MFMK1_000429).
- L-Seryl-tRNA(Sec) + Selenophosphoric acid => L-Selenocysteinyl-tRNA(Sec). L-Seryl-tRNA(Sec) + Selenophosphoric acid <=> L-Selenocysteinyl-tRNA(Sec) + Orthophosphate (R08219, EC 2.9.1.1). Catalysed by L-seryl-tRNA(Ser) seleniumtransferase: selA (MFMK1_000350).
- Selenate => Adenylyl selenate. ATP + Selenate <=> Diphosphate + Adenylyl selenate (R04929, EC 2.7.7.4). Catalysed by sulfate adenylyltransferase subunit 1: MFMK1_002771.
- L-Selenomethionine => Selenomethionyl-tRNA(Met). ATP + L-Selenomethionine + tRNA(Met) <=> AMP + Diphosphate + Selenomethionyl-tRNA(Met) (R04773, EC 6.1.1.10). Catalysed by methionyl-tRNA synthetase: metG (MFMK1_000278).
- Selenite => Hydrogen selenide. Hydrogen selenide + 3 NADP+ + 3 H2O <=> Selenite + 3 NADPH + 5 H+ (R03596, EC 1.8.1.9). Catalysed by thioredoxin reductase (NADPH): trxB (MFMK1_000484).
- Methylselenic acid => Methaneselenol. 2 NADPH + 2 H+ + Methylselenic acid <=> 2 NADP+ + 2 H2O + Methaneselenol (R09372, EC 1.8.1.9). Catalysed by thioredoxin reductase (NADPH): trxB.
